Organism: Homo sapiens

Components:
1. USP38 (Ubiquitin carboxyl-terminal hydrolase 38, UniProt Q8NB14)
2. GDA (Guanine deaminase, UniProt Q9Y2T3)

hu.MAP: huMAP3_12188.1
Evidence: machine learning method evidence used in automatic assertion (ECO:0008004)

Complex: Predicted complex GDA-USP38
Complex Portal accession: CPX-24746